Organism: Oxalobacter paraformigenes. Proteins placed by automatic annotation (unreviewed entries).

Member: D-alanine--D-alanine ligase (EC 6.3.2.4). Genes: ddl (OFAG_01609, C3X5H0)
  2 D-alanine + ATP = D-alanyl-D-alanine + ADP + phosphate + H(+) [RHEA:11224]
Member: UDP-N-acetylmuramate dehydrogenase (EC 1.3.1.98). Genes: murB (OFAG_01634, C3X5J5)
  UDP-N-acetyl-alpha-D-muramate + NADP(+) = UDP-N-acetyl-3-O-(1-carboxyvinyl)-alpha-D-glucosamine + NADPH + H(+) [RHEA:12248]
Member: glutamate racemase (EC 5.1.1.3). Genes: murI (OFAG_00213, C3X1H4)
  L-glutamate = D-glutamate [RHEA:12813]
Member: UDP-N-acetylmuramoyl-L-alanine--D-glutamate ligase (EC 6.3.2.9). Genes: murD (OFAG_01613, C3X5H4)
  UDP-N-acetyl-alpha-D-muramoyl-L-alanine + D-glutamate + ATP = UDP-N-acetyl-alpha-D-muramoyl-L-alanyl-D-glutamate + ADP + phosphate + H(+) [RHEA:16429]
Member: UDP-N-acetylglucosamine 1-carboxyvinyltransferase (EC 2.5.1.7). Genes: murA (OFAG_01851, C3X662)
  phosphoenolpyruvate + UDP-N-acetyl-alpha-D-glucosamine = UDP-N-acetyl-3-O-(1-carboxyvinyl)-alpha-D-glucosamine + phosphate [RHEA:18681]
Member: UDP-N-acetylmuramate--L-alanine ligase (EC 6.3.2.8). Genes: murC (OFAG_01610, C3X5H1)
  UDP-N-acetyl-alpha-D-muramate + L-alanine + ATP = UDP-N-acetyl-alpha-D-muramoyl-L-alanine + ADP + phosphate + H(+) [RHEA:23372]
Member: UDP-N-acetylmuramoyl-L-alanyl-D-glutamate--2,6-diaminopimelate ligase (EC 6.3.2.13). Genes: murE (OFAG_01616, C3X5H7)
  UDP-N-acetyl-alpha-D-muramoyl-L-alanyl-D-glutamate + meso-2,6-diaminopimelate + ATP = UDP-N-acetyl-alpha-D-muramoyl-L-alanyl-gamma-D-glutamyl-meso-2,6-diaminopimelate + ADP + phosphate + H(+) [RHEA:23676]
Member: peptidoglycan glycosyltransferase (EC 2.4.99.28). Genes: mrdB (OFAG_01279, C3X4J0), mtgA (OFAG_01526, C3X587), ftsW (OFAG_01612, C3X5H3), OFAG_01991 (C3X6K2)
  [GlcNAc-(1->4)-Mur2Ac(oyl-L-Ala-gamma-D-Glu-L-Lys-D-Ala-D-Ala)](n)-di-trans,octa-cis-undecaprenyl diphosphate + beta-D-GlcNAc-(1->4)-Mur2Ac(oyl-L-Ala-gamma-D-Glu-L-Lys-D-Ala-D-Ala)-di-trans,octa-cis-undecaprenyl diphosphate = [GlcNAc-(1->4)-Mur2Ac(oyl-L-Ala-gamma-D-Glu-L-Lys-D-Ala-D-Ala)](n+1)-di-trans,octa-cis-undecaprenyl diphosphate + di-trans,octa-cis-undecaprenyl diphosphate + H(+) [RHEA:23708]
Member: UDP-N-acetylmuramoyl-tripeptide--D-alanyl-D-alanine ligase (EC 6.3.2.10). Genes: murF (OFAG_01615, C3X5H6)
  D-alanyl-D-alanine + UDP-N-acetyl-alpha-D-muramoyl-L-alanyl-gamma-D-glutamyl-meso-2,6-diaminopimelate + ATP = UDP-N-acetyl-alpha-D-muramoyl-L-alanyl-gamma-D-glutamyl-meso-2,6-diaminopimeloyl-D-alanyl-D-alanine + ADP + phosphate + H(+) [RHEA:28374]
Member: phospho-N-acetylmuramoyl-pentapeptide-transferase (EC 2.7.8.13). Genes: mraY (OFAG_01614, C3X5H5)
  UDP-N-acetyl-alpha-D-muramoyl-L-alanyl-gamma-D-glutamyl-meso-2,6-diaminopimeloyl-D-alanyl-D-alanine + di-trans,octa-cis-undecaprenyl phosphate = di-trans,octa-cis-undecaprenyl diphospho-N-acetyl-alpha-D-muramoyl-L-alanyl-D-glutamyl-meso-2,6-diaminopimeloyl-D-alanyl-D-alanine + UMP [RHEA:28386]
Member: undecaprenyldiphospho-muramoylpentapeptide beta-N-acetylglucosaminyltransferase (EC 2.4.1.227). Genes: murG (OFAG_01611, C3X5H2)
  di-trans,octa-cis-undecaprenyl diphospho-N-acetyl-alpha-D-muramoyl-L-alanyl-D-glutamyl-meso-2,6-diaminopimeloyl-D-alanyl-D-alanine + UDP-N-acetyl-alpha-D-glucosamine = di-trans,octa-cis-undecaprenyl diphospho-[N-acetyl-alpha-D-glucosaminyl-(1->4)]-N-acetyl-alpha-D-muramoyl-L-alanyl-D-glutamyl-meso-2,6-diaminopimeloyl-D-alanyl-D-alanine + UDP + H(+) [RHEA:31227]
Other members. Genes: mrdA (OFAG_01280, C3X4J1), murJ (OFAG_01486, C3X547), ftsI (OFAG_01617, C3X5H8), OFAG_01794 (C3X605)

Pathway: peptidoglycan biosynthesis (cell wall biogenesis) in Oxalobacter paraformigenes.
